KBase model GCF_000209655.1: Inorganic Ion Transport and Metabolism
Organism: Pusillimonas sp. T7-7
7 reactions and 17 genes.
The model file names no subsystems; reactions are grouped by the subsystem or pathway that their identifiers have in BiGG, VMH, KEGG or MetaCyc, so a group may be only a fragment of its pathway.

1. Cadmium-translocating P-type ATPase (rxn05516_c0), EC 3.6.3.3, 3.6.3.46, 3.A.3.-.-
   H2O [cytosol] + ATP [cytosol] + Cd2+ [cytosol] => ADP [cytosol] + Phosphate [cytosol] + H+ [cytosol] + Cd2+ [extracellular space]
   Genes: PT7_RS08720 and PT7_RS14895 and PT7_RS08870 and PT7_RS01590 and PT7_RS01600 and PT7_RS12185

2. phosphate-transporting ATPase (rxn05145_c0), EC 3.6.3.27, 3.A.1.7.-, 7.3.2.1
   H2O [cytosol] + ATP [cytosol] + Phosphate [extracellular space] <=> ADP [cytosol] + 2 Phosphate [cytosol] + H+ [cytosol]
   Genes: PT7_RS00575 and PT7_RS00580 and PT7_RS00565 and PT7_RS00570

3. zinc transport via ABC system (rxn05150_c0), EC 3.A.1.15.-, 7.2.2.s
   H2O [cytosol] + ATP [cytosol] + Zn2+ [extracellular space] => ADP [cytosol] + Phosphate [cytosol] + Zn2+ [cytosol] + H+ [cytosol]
   Genes: PT7_RS16165 and PT7_RS16160 and PT7_RS16155

4. sulfate-transporting ATPase (rxn05153_c0), EC 3.6.3.25
   H2O [cytosol] + ATP [cytosol] + Sulfate [extracellular space] => ADP [cytosol] + Phosphate [cytosol] + Sulfate [cytosol] + H+ [cytosol]
   Genes: PT7_RS05225 and PT7_RS05220 and PT7_RS05210 and PT7_RS05215

5. ATP phosphohydrolase (ferric-ion-transporting) (rxn05195_c0), EC 3.6.3.30, 7.2.2.e
   H2O [cytosol] + ATP [cytosol] + fe3 [extracellular space] => ADP [cytosol] + Phosphate [cytosol] + H+ [cytosol] + fe3 [cytosol]

6. Mercury (Hg+2) ABC transporter (rxn10343_c0)
   H2O [cytosol] + ATP [cytosol] + Hg2+ [cytosol] => ADP [cytosol] + Phosphate [cytosol] + H+ [cytosol] + Hg2+ [extracellular space]
   Genes: PT7_RS08720 and PT7_RS14895 and PT7_RS08870 and PT7_RS01590 and PT7_RS01600 and PT7_RS12185

7. thiosulfate transport via ABC system (rxn05176_c0), EC 3.6.3.25, 7.3.2.d
   H2O [cytosol] + ATP [cytosol] + H2S2O3 [extracellular space] => ADP [cytosol] + Phosphate [cytosol] + H+ [cytosol] + H2S2O3 [cytosol]
   Genes: PT7_RS05225 or PT7_RS05210

Genes: PT7_RS08720, PT7_RS14895, PT7_RS08870, PT7_RS01590, PT7_RS01600, PT7_RS12185, PT7_RS00575, PT7_RS00580, PT7_RS00565, PT7_RS00570, PT7_RS16165, PT7_RS16160, PT7_RS16155, PT7_RS05225, PT7_RS05220, PT7_RS05210, PT7_RS05215